Organism: Rhodoferax ferrireducens T118. Proteins placed by automatic annotation (unreviewed entries).

Sub-pathway: NAD(+) from deamido-NAD(+) (L-Gln route)
Step 1 of 1: NAD(+) synthase (glutamine-hydrolyzing) (EC 6.3.5.1). Genes: nadE (Rfer_1699, Q21XS4)
  deamido-NAD(+) + L-glutamine + ATP + H2O = L-glutamate + AMP + diphosphate + NAD(+) + H(+) [RHEA:24384]

Sub-pathway: iminoaspartate from L-aspartate (oxidase route)
Step 1 of 1: L-aspartate oxidase (EC 1.4.3.16). Genes: Rfer_3031 (Q21U11)
  L-aspartate + O2 = iminosuccinate + H2O2 [RHEA:25876]

Sub-pathway: nicotinate D-ribonucleotide from nicotinate
Step 1 of 1: nicotinate phosphoribosyltransferase (EC 6.3.4.21). Genes: Rfer_0827 (Q220H6)
  5-phospho-alpha-D-ribose 1-diphosphate + nicotinate + ATP + H2O = nicotinate beta-D-ribonucleotide + ADP + phosphate + diphosphate [RHEA:36163]

Sub-pathway: quinolinate from iminoaspartate
Step 1 of 1: quinolinate synthase (EC 2.5.1.72). Genes: Rfer_1319 (Q21YV0)
  iminosuccinate + dihydroxyacetone phosphate = quinolinate + phosphate + 2 H2O + H(+) [RHEA:25888]

Sub-pathway: nicotinate D-ribonucleotide from quinolinate
Step 1 of 1: nicotinate-nucleotide diphosphorylase (carboxylating) (EC 2.4.2.19). Genes: Rfer_1318 (Q21YV1)
  nicotinate beta-D-ribonucleotide + CO2 + diphosphate = quinolinate + 5-phospho-alpha-D-ribose 1-diphosphate + 2 H(+) [RHEA:12733]

Pathway: NAD(+) biosynthesis (cofactor biosynthesis) in Rhodoferax ferrireducens T118.
